Organism: Occultella kanbiaonis HY044, genome GCF_009708215.1 (Actinomycetota); 12 of 16 orthologous groups of one pathway present.

- GltA, Citrate synthase (COG0372; EC 2.3.3.16): GKS42_RS01275 (WP_154792197.1, 411 aa), GKS42_RS01280 (WP_154792198.1, 389 aa), GKS42_RS11130 (WP_154793878.1, 286 aa), GKS42_RS19125 (WP_154795272.1, 432 aa), GKS42_RS20635 (WP_154795531.1, 333 aa), GKS42_RS21955 (WP_154795757.1, 373 aa)
- AcnA, Aconitase A (COG1048; EC 4.2.1.3): GKS42_RS13720 (WP_290368020.1, 922 aa)
- IcdM, Isocitrate dehydrogenase (COG2838; EC 1.1.1.42): GKS42_RS19190 (WP_154795282.1, 739 aa)
- LeuB, Isocitrate dehydrogenase (COG0473; EC 1.1.1.42): GKS42_RS17265 (WP_154794953.1, 347 aa)
- SucA, 2-oxoglutarate dehydrogenase complex, dehydrogenase (E1) component (COG0567; EC 1.2.4.2): GKS42_RS18380 (WP_154795139.1, 1281 aa)
- SucD, Succinyl-CoA synthetase, alpha subunit (COG0074; EC 6.2.1.5): GKS42_RS05965 (WP_154793006.1, 296 aa)
- SucC, Succinyl-CoA synthetase, beta subunit (COG0045; EC 6.2.1.5): GKS42_RS05960 (WP_154793005.1, 391 aa)
- SdhA, Succinate dehydrogenase, flavoprotein subunit (COG1053; EC 1.3.5.1): GKS42_RS04685 (WP_154792796.1, 704 aa), GKS42_RS11960 (WP_154794026.1, 576 aa), GKS42_RS18460 (WP_154795154.1, 651 aa)
- SdhB/FrdB, Succinate dehydrogenase, Fe-S protein subunit (COG0479; EC 1.3.5.1): GKS42_RS18455 (WP_154795153.1, 248 aa)
- FumC, Fumarase hydratase, class II (COG0114; EC 4.2.1.2): GKS42_RS05815 (WP_154792982.1, 464 aa)
- Mdh, Malate dehydrogenase (COG0039; EC 1.1.1.37): GKS42_RS06025 (WP_154793017.1, 328 aa), GKS42_RS09725 (WP_154793641.1, 324 aa)
- AllD, Malate dehydrogenase (COG2055; EC 1.1.1.37): GKS42_RS02405 (WP_154792392.1, 346 aa)
Not found in this genome: AcnB (COG1049), Icd (COG0538), TtdA (COG1951), FumA (COG1838)

Pathway or system: TCA cycle.
